One subsystem of 7998 (GEMsforTrophicLevels), a genome-scale metabolic model of Ictalurus punctatus: 18 reactions.

reaction | equation | compartment | EC | gene rule | PMID
HMR_9725 | NADP+ [cytosol] + NADPH [nucleus] <-> NADP+ [nucleus] + NADPH [cytosol] | several | - | - | -
vitaminA | 11-cis-retinol [cytosol] + 18-hydroxy-all-trans-retinoate [cytosol] + 18-hydroxy-all-trans-retinoate [endoplasmic reticulum] + 4-hydroxyvitamin A1 [cytosol] + 4-hydroxyvitamin A1 [endoplasmic reticulum] + 4-OH-13-cis-retinal [cytosol] + 4-OH-13-cis-retinal [endoplasmic reticulum] + 4-OH-retinal [cytosol] + 4-OH-retinal [endoplasmic reticulum] + 4-oxo-13-cis-retinoate [endoplasmic reticulum] + 4-oxo-9-cis-retinal [cytosol] + 4-oxo-9-cis-retinal [endoplasmic reticulum] + 4-oxo-9-cis-retinoyl-beta-glucuronide [cytosol] + 4-oxo-9-cis-retinoyl-beta-glucuronide [endoplasmic reticulum] + 4-oxo-all-trans-retinoate [cytosol] + 4-oxo-all-trans-retinoate [endoplasmic reticulum] + 4-oxoretinol [cytosol] + 5,8-epoxy-13-cis-retinoate [cytosol] + 9-cis-retinol [cytosol] + N-retinylidene-N-retinylethanolamine [cytosol] -> vitamin A derivatives [cytosol] | several | - | - | -
cofactors_vitamins | [protein]-N6-(lipoyl)lysine [cytosol] + biotin [cytosol] + CoA [cytosol] + cobamide-coenzyme [mitochondria] + cytochrome-C [mitochondria] + FADH2 [cytosol] + L-carnitine [cytosol] + NADH [cytosol] + NADPH [cytosol] + riboflavin [cytosol] + tetrahydrobiopterin [cytosol] + THF [cytosol] + ubiquinol [mitochondria] + 0.1 vitamin A derivatives [cytosol] + 0.1 vitamin D derivatives [cytosol] + 0.1 vitamin E derivatives [cytosol] -> cofactors and vitamins [cytosol] | several | - | - | -
biomass_components | alanine [cytosol] + arginine [cytosol] + asparagine [cytosol] + aspartate [cytosol] + cholesterol [cytosol] + cholesterol-ester pool [endoplasmic reticulum] + CL pool [cytosol] + cysteine [cytosol] + DNA [nucleus] + DNA-5-methylcytosine [nucleus] + glutamate [cytosol] + glutamine [cytosol] + glycine [cytosol] + histidine [cytosol] + isoleucine [cytosol] + leucine [cytosol] + lipid droplet [cytosol] + lysine [cytosol] + methionine [cytosol] + phenylalanine [cytosol] + phosphatidate-LD-TAG pool [cytosol] + PI pool [cytosol] + proline [cytosol] + RNA [cytosol] + serine [cytosol] + SM pool [cytosol] + threonine [cytosol] + tryptophan [cytosol] + tyrosine [cytosol] + valine [cytosol] + glycogen [cytosol] + cofactors and vitamins [cytosol] -> biomass [cytosol] | several | - | - | - Closed in the default model.
HMR Biomass Renal Cancer Reaction | 0.0031466 1,2-diacylglycerol-LD-TAG pool [cytosol] + 0.0012642 2-lysolecithin pool [cytosol] + 0.11871 alanine [cytosol] + 0.0009274 arginine [cytosol] + 0.012056 asparagine [cytosol] + 0.69277 aspartate [cytosol] + 0.0082708 cholesterol [cytosol] + 0.0065713 cholesterol-ester pool [endoplasmic reticulum] + 0.00057356 CL pool [cytosol] + 0.0012056 cysteine [cytosol] + 0.007581 DNA [nucleus] + 0.16786 glutamate [cytosol] + 0.19104 glutamine [cytosol] + 0.13911 glycine [cytosol] + 0.028749 histidine [cytosol] + 0.0037096 isoleucine [cytosol] + 0.011129 leucine [cytosol] + 0.009274 lysine [cytosol] + 0.0018548 methionine [cytosol] + 0.017171 PC-LD pool [cytosol] + 0.020051 PE-LD pool [cytosol] + 0.0037096 phenylalanine [cytosol] + 0.016414 phosphatidate-LD-TAG pool [cytosol] + 0.0030972 PI pool [cytosol] + 0.017992 proline [cytosol] + 0.005891 PS-LD pool [cytosol] + 0.0308145 RNA [cytosol] + 0.037096 serine [cytosol] + 0.0024143 SM pool [cytosol] + 0.027482 TAG-LD pool [cytosol] + 0.020403 threonine [cytosol] + 0.0009274 tryptophan [cytosol] + 0.0055644 tyrosine [cytosol] + 0.012056 valine [cytosol] + 0.26551 glycogen [cytosol] + 0.001 cofactors and vitamins [cytosol] + 0.0038601 1-acylglycerol-3P pool [cytosol] -> biomass [cytosol] | several | 2.5.1.18 | - | - Closed in the default model.
vitaminD | 24-oxo-1alpha,23,25-trihydroxyvitamin D3 [cytosol] + 24-oxo-1alpha,23,25-trihydroxyvitamin D3 [mitochondria] + 25-hydroxyvitamin D3-26,23-lactone [cytosol] + 25-hydroxyvitamin D3-26,23-lactone [mitochondria] -> vitamin D derivatives [cytosol] | several | - | - | -
vitaminE | 3-carboxy-alpha-chromanol + gamma-CEHC-glucuronide -> vitamin E derivatives | cytosol | - | - | -
xenobiotics | (1aalpha,2beta,3alpha,11calpha)-1a,2,3,11c-tetrahydro-6,11-dimethylbenzo[6,7]phenanthro[3,4-b]oxirene-2,3-diol [cytosol] + (1R)-hydroxy-(2R)-glutathionyl-1,2-dihydronaphthalene [cytosol] + (1S)-hydroxy-(2S)-glutathionyl-1,2-dihydronaphthalene [cytosol] + 1,2-dihydroxy-3,4-epoxy-1,2,3,4-tetrahydronaphthalene [cytosol] + 1,2-naphthoquinone [cytosol] + 1,4-naphthoquinone [cytosol] + 1-naphthylamine [cytosol] + 1-nitro-5,6-dihydroxy-dihydronaphthalene [cytosol] + 1-nitro-5-glutathionyl-6-hydroxy-5,6-dihydronaphthalene [cytosol] + 1-nitro-5-hydroxy-6-glutathionyl-5,6-dihydronaphthalene [cytosol] + 1-nitro-7-glutathionyl-8-hydroxy-7,8-dihydronaphthalene [cytosol] + 1-nitro-7-hydroxy-8-glutathionyl-7,8-dihydronaphthalene [cytosol] + 2,2-dichloro-1,1-ethanediol [cytosol] + 2,3-dihydro-2-S-glutathionyl-3-hydroxy bromobenzene [cytosol] + 2-bromophenol [cytosol] + 3,4-dihydro-3-hydroxy-4-S-glutathionyl bromobenzene [cytosol] + 3-succinoylpyridine [cytosol] + 4-(methylnitrosamino)-1-(1-oxido-3-pyridinyl)-1-butanone [cytosol] + 4-(methylnitrosamino)-1-(3-pyridyl)-1-butanol glucuronide [cytosol] + 4-(methylnitrosamino)-1-(3-pyridyl-N-oxide)-1-butanol [cytosol] + 4,5-dihydro-4-hydroxy-5-S-glutathionyl-benzo[a]pyrene [cytosol] + 4-bromo-3,5-cyclohexadiene-1,2-dione [cytosol] + 6-[2,3-dihydroxy-1-(hydroxymethyl)propyl]-1,2-dihydro-7-hydroxy-9-methoxy-cyclopenta[c][1]benzopyran-3,4-dione [cytosol] + 7,8-dihydro-7-hydroxy-8-S-glutathionyl-benzo[a]pyrene [cytosol] + 7-hydroxymethyl-12-methylbenz[a]anthracene sulfate [cytosol] + 9-hydroxybenzo[a]pyrene-4,5-oxide [cytosol] + aflatoxin B1-endo-8,9-epoxide [cytosol] + aflatoxin B1-exo-8,9-epoxide-GSH [cytosol] + aflatoxin M1-8,9-epoxide [cytosol] + aflatoxin Q1 [cytosol] + benzo[a]pyrene-7,8-dihydrodiol-9,10-oxide [cytosol] + dichloroacetate [cytosol] + gamma-hydroxy-3-pyridinebutanoate [cytosol] + 2 hydrobromic acid [cytosol] + hydrochloride [cytosol] + nitrogen [cytosol] + NNAL-N-glucuronide [cytosol] + N-nitrosomethanamine [cytosol] + S-(1,2-dichlorovinyl)glutathione [cytosol] + S-(2,2-dichloro-1-hydroxy)ethyl glutathione [cytosol] + S-(2-hydroxyethyl)glutathione [cytosol] + trans-5,6-dihydro-5,6-dihydroxy-7,12-dimethylbenz[a]anthracene [cytosol] + trichloroethanol glucuronide [cytosol] -> xenobiotics [extracellular] | several | - | - | -
arachidonates | (11R)-HPETE [cytosol] + (13E)-11alpha-hydroxy-9,15-dioxoprost-13-enoate [cytosol] + (13E)-tetranor-16-carboxy-LTE4 [peroxisome] + (18R)-hydroxy-(5Z,8Z,11Z,14Z,16E)-eicosapentaenoic acid [cytosol] + 10,11-dihydro-12R-hydroxy-LTC4 [cytosol] + 10,11-dihydro-12R-hydroxy-LTC4 [mitochondria] + 10,11-dihydro-12R-hydroxy-LTC4 [peroxisome] + 10-HETE [cytosol] + 10-HETE [endoplasmic reticulum] + 10-hydroxy-octadec-(12Z)-enoate-9-beta-D-glucuronide [cytosol] + 10-hydroxy-octadec-(12Z)-enoate-9-beta-D-glucuronide [endoplasmic reticulum] + 11,12,15-THETA [cytosol] + 11,12-DHET [cytosol] + 11,12-dihydroxy-(5E,7E,9E,14Z)-eicosatetraenoate [cytosol] + 11,14,15-THETA [cytosol] + 11,15-cyclo-8,12,14-trihydroxy-(5Z,9E)-eicosadienoic acid [cytosol] + 11beta-hydroxyandrost-4-ene-3,17-dione [cytosol] + 11beta-hydroxyandrost-4-ene-3,17-dione [mitochondria] + 11beta-hydroxyandrost-4-ene-3,17-dione [endoplasmic reticulum] + 11-dehydro-thromboxane B2 [cytosol] + 11-HETE [cytosol] + 11-HpODE [cytosol] + 11-trans-LTE4 [cytosol] + 12(R)-HPETE [cytosol] + 12(S)-HHT [cytosol] + 12,20-diHETE [cytosol] + 12,20-diHETE [endoplasmic reticulum] + 12,20-dioxo-LTB4 [cytosol] + 12-epi-LTB4 [cytosol] + 12-hetre [cytosol] + 12-hydroperoxyeicosatetraenoate-glyceryl-ester [cytosol] + 12-hydroxy-13-O-D-glucuronoside-octadec-(9Z)-enoate [cytosol] + 12-hydroxy-13-O-D-glucuronoside-octadec-(9Z)-enoate [endoplasmic reticulum] + 12-hydroxy-arachidonate [endoplasmic reticulum] + 12-O-D-glucuronoside-13-hydroxyoctadec-(9Z)-enoate [cytosol] + 12-O-D-glucuronoside-13-hydroxyoctadec-(9Z)-enoate [endoplasmic reticulum] + 12-oxo-10,11-dihydro-20-COOH-LTB4 [cytosol] + 12-oxo-10,11-dihydro-20-COOH-LTB4 [endoplasmic reticulum] + 12-oxo-c-LTB3 [endoplasmic reticulum] + 12-oxoETE [cytosol] + 13(S)-HODE [cytosol] + 13,14-dihydro-15-keto-PGD2 [cytosol] + 13,14-dihydro-lipoxin A4 [cytosol] + 13-cis-retinoyl-beta-D-glucuronide [endoplasmic reticulum] + 13-HETE [cytosol] + 14,15-DHET [cytosol] + 14,15-EET [endoplasmic reticulum] + 15(S)-HEPE [cytosol] + 15(S)-HETrE [cytosol] + 15-deoxy-delta-12,14-PGD2 [cytosol] + 15-deoxy-delta-12,14-PGJ2 [cytosol] + 15-deoxy-PGD2 [cytosol] + 15-epi-lipoxin A4 [cytosol] + 15-epi-lipoxin A4 [peroxisome] + 15-epi-lipoxin A4 [endoplasmic reticulum] + 15-epi-lipoxin A5 [cytosol] + 15-epi-lipoxin A5 [peroxisome] + 15-epi-lipoxin A5 [endoplasmic reticulum] + 15-epi-lipoxin B4 [cytosol] + 15-epi-lipoxin B4 [peroxisome] + 15-epi-lipoxin B4 [endoplasmic reticulum] + 15-epi-lipoxin B5 [cytosol] + 15-epi-lipoxin B5 [peroxisome] + 15-epi-lipoxin B5 [endoplasmic reticulum] + 15-keto-prostaglandin F2alpha [cytosol] + 15-oxo-prostaglandin E2-glyceryl ester [cytosol] + 16(R)-HETE [cytosol] + 16,18-oxo-18-CoA-dinor-LTE4 [peroxisome] + 17-HETE [cytosol] + 18-COOH-LTB4 [mitochondria] + 18-COOH-LTE4 [peroxisome] + 18-HETE [cytosol] + 18-hydroxy-arachidonate [endoplasmic reticulum] + 19(S)-HETE [cytosol] + 20-hydroxy-5S-HETE [cytosol] + 20-hydroxy-LTB5 [cytosol] + 20-hydroxy-LTB5 [endoplasmic reticulum] + 20-OH-hepoxilin A3 [cytosol] + 20-OH-hepoxilin A3 [endoplasmic reticulum] + 20-trihydroxy-LTB4 [cytosol] + 3(S),10(R)-OH-octadeca-6-trans-4,12-cis-trienoate [mitochondria] + 3(S),10(R)-OH-octadeca-6-trans-4,12-cis-trienoate [peroxisome] + 5(S),6(S)-epoxy-15(R)-HEPE [nucleus] + 5(S)-HEPE [peroxisome] + 5(S)-HpEPE [nucleus] + 5,12,18R-TriHEPE [cytosol] + 5,12,20-TriHETE [cytosol] + 5,12-dihydroxy-(6E)-LTB5 [cytosol] + 5,15-DiHETE [cytosol] + 5,6-DHET [cytosol] + 5,6-EET [endoplasmic reticulum] + 5,6-epoxy-(8Z)-tetradecenoic acid [cytosol] + 5-oxo-12(R)-hydroxy-eicosa-(8E,10E,14Z)-trienoyl-CoA [cytosol] + 5-oxo-12(R)-hydroxy-eicosa-(8E,10E,14Z)-trienoyl-CoA [endoplasmic reticulum] + 5-oxo-12(S)-hydroxy-eicosa-(8E,10E,14Z)-trienoyl-CoA [cytosol] + 5-oxo-12(S)-hydroxy-eicosa-(8E,10E,14Z)-trienoyl-CoA [endoplasmic reticulum] + 6,7-dihydro-12-epi-LTB4 [cytosol] + 6,7-dihydro-12-epi-LTB4 [mitochondria] + 6,7-dihydro-12-epi-LTB4 [peroxisome] + 6,7-dihydro-LTB4 [cytosol] + 6,7-dihydro-LTB4 [mitochondria] + 6,7-dihydro-LTB4 [peroxisome] + 6,7-dihydro-LTB4 [endoplasmic reticulum] + 6-oxo-prostaglandin E1 [cytosol] + 6-oxo-prostaglandin F1alpha [endoplasmic reticulum] + 6-trans-12-epi-LTB4 [cytosol] + 6-trans-12-epi-LTB4 [mitochondria] + 6-trans-12-epi-LTB4 [peroxisome] + 6-trans-LTB4 [cytosol] + 6-trans-LTB4 [mitochondria] + 6-trans-LTB4 [peroxisome] + 7-HETE [cytosol] + 8(S)-HETE [cytosol] + 8,9-DHET [cytosol] + 8,9-EET [endoplasmic reticulum] + 8,9-epoxy-(5Z)-tetradecenoic acid [cytosol] + 8-HETE [cytosol] + 9-HETE [cytosol] + hepoxilin A3-c [cytosol] + hepoxilin A3-c [peroxisome] + leukotriene D5 [cytosol] + lipoxin A4 [nucleus] + lipoxin A4 [peroxisome] + lipoxin A4 [endoplasmic reticulum] + lipoxin B4 [peroxisome] + lipoxin B4 [endoplasmic reticulum] + malonic-dialdehyde [cytosol] + N-acetyl-LTE4 [cytosol] + N-acetyl-LTE4 [nucleus] + omega-carboxy-trinor-LTB4 [mitochondria] + omega-carboxy-trinor-LTB4 [peroxisome] + prostaglandin E2 [endoplasmic reticulum] + prostaglandin E3 [nucleus] + prostaglandin H1 [endoplasmic reticulum] + prostaglandin J2 [endoplasmic reticulum] + prostaglandin-PGB2-glyceryl ester [cytosol] + prostaglandin-PGE2-1-glyceryl ester [cytosol] + prostaglandin-PGE2-3-glyceryl ester [cytosol] + S-(11-hydroxy-9-deoxy-delta12-PGD2)-glutathione [cytosol] + S-(11-OH-9-deoxy-delta9,12-PGD2)-glutathione [cytosol] + S-(PGA1)-glutathione [cytosol] + S-(PGA2)-glutathione [cytosol] + S-(PGJ2)-glutathione [cytosol] + trioxilin A3 [cytosol] + trioxilin A3 [peroxisome] + trioxilin A3 [endoplasmic reticulum] + trioxilin B3 [cytosol] -> arachidonate derivatives [extracellular] | several | - | - | -
steroids | 16alpha-hydroxyestrone [cytosol] + 16alpha-hydroxyestrone [endoplasmic reticulum] + 19-hydroxytestosterone [endoplasmic reticulum] + 21-hydroxyallopregnanolone [cytosol] + 27alpha-hydroxy-7-dehydrocholesterol [cytosol] + 2-hydroxy-17beta-estradiol-1-S-glutathione [cytosol] + 2-hydroxy-17beta-estradiol-1-S-glutathione [mitochondria] + 2-hydroxy-17beta-estradiol-1-S-glutathione [peroxisome] + 2-hydroxy-17beta-estradiol-1-S-glutathione [endoplasmic reticulum] + 2-hydroxy-17beta-estradiol-4-S-glutathione [cytosol] + 2-hydroxy-17beta-estradiol-4-S-glutathione [mitochondria] + 2-hydroxy-17beta-estradiol-4-S-glutathione [peroxisome] + 2-hydroxy-17beta-estradiol-4-S-glutathione [endoplasmic reticulum] + 2-hydroxy-3-methoxy-17beta-estradiol [cytosol] + 2-hydroxy-3-methoxyestrone [cytosol] + 2-hydroxyestradiol-17beta [lysosome] + 2-hydroxyestradiol-17beta [endoplasmic reticulum] + 2-hydroxyestrone-1-S-glutathione [cytosol] + 2-hydroxyestrone-1-S-glutathione [mitochondria] + 2-hydroxyestrone-1-S-glutathione [peroxisome] + 2-hydroxyestrone-1-S-glutathione [endoplasmic reticulum] + 2-hydroxyestrone-4-S-glutathione [cytosol] + 2-hydroxyestrone-4-S-glutathione [mitochondria] + 2-hydroxyestrone-4-S-glutathione [peroxisome] + 2-hydroxyestrone-4-S-glutathione [endoplasmic reticulum] + 2-methoxyestradiol-17beta [cytosol] + 2-methoxyestrone [cytosol] + 2-methoxyestrone [endoplasmic reticulum] + 3alpha,7alpha,12alpha,25-tetrahydroxy-5beta-cholestane-24-one [endoplasmic reticulum] + 3alpha-hydroxy-5alpha-pregnan-20-one [cytosol] + 3-monoiodo-L-thyronine [endoplasmic reticulum] + 3-O-methyldopa [cytosol] + 4-(2-amino-3-hydroxyphenyl)-4-oxobutanoic acid-O-glucoside [cytosol] + 4-(methylnitrosamino)-1-(1-oxido-3-pyridinyl)-1-butanone [cytosol] + 4,6,7-trihydroxy-1,2,3,4-tetrahydroisoquinoline [cytosol] + 4,6-dihydroxyquinoline [cytosol] + 4,8-dihydroxyquinoline [cytosol] + 4-hydroxy-17beta-estradiol-2-S-glutathione [cytosol] + 4-hydroxy-17beta-estradiol-2-S-glutathione [mitochondria] + 4-hydroxy-17beta-estradiol-2-S-glutathione [peroxisome] + 4-hydroxy-17beta-estradiol-2-S-glutathione [endoplasmic reticulum] + 4-hydroxy-2-nonenal [cytosol] + 4-hydroxyestrone-2-S-glutathione [cytosol] + 4-hydroxyestrone-2-S-glutathione [mitochondria] + 4-hydroxyestrone-2-S-glutathione [peroxisome] + 4-hydroxyestrone-2-S-glutathione [endoplasmic reticulum] + 4-methoxy-17beta-estradiol [cytosol] + 4-methoxyestrone [cytosol] + estrone-2,3-semiquinone [endoplasmic reticulum] + estrone-3,4-semiquinone [endoplasmic reticulum] + methaneselenol [cytosol] -> steroids [extracellular] | several | - | - | -
Generic Human Biomass Reaction | 0.505626 alanine [cytosol] + 0.35926 arginine [cytosol] + 0.279425 asparagine [cytosol] + 0.352607 aspartate [cytosol] + 20.7045 ATP [cytosol] + 0.020401 cholesterol [cytosol] + 0.011658 CL pool [cytosol] + 0.039036 CTP [cytosol] + 0.046571 cysteine [cytosol] + 0.013183 dATP [nucleus] + 0.009442 dCTP [nucleus] + 0.009898 dGTP [nucleus] + 0.013091 dTTP [nucleus] + 0.275194 glucose-6-phosphate [cytosol] + 0.385872 glutamate [cytosol] + 0.325996 glutamine [cytosol] + 0.538891 glycine [cytosol] + 0.036117 GTP [cytosol] + 20.6508 H2O [cytosol] + 0.126406 histidine [cytosol] + 0.286078 isoleucine [cytosol] + 0.545544 leucine [cytosol] + 0.592114 lysine [cytosol] + 0.153018 methionine [cytosol] + 0.154463 PC-LD pool [cytosol] + 0.055374 PE-LD pool [cytosol] + 0.259466 phenylalanine [cytosol] + 0.023315 PI pool [cytosol] + 0.412484 proline [cytosol] + 0.005829 PS-LD pool [cytosol] + 0.392525 serine [cytosol] + 0.017486 SM pool [cytosol] + 0.31269 threonine [cytosol] + 0.013306 tryptophan [cytosol] + 0.159671 tyrosine [cytosol] + 0.053446 UTP [cytosol] + 0.352607 valine [cytosol] + 0.002914 PG-CL pool [cytosol] -> 20.6508 ADP [cytosol] + 20.6508 H+ [cytosol] + 20.6508 Pi [cytosol] + biomass [cytosol] | several | - | - | - Closed in the default model.
Biomass maintenance reaction without replication precursors | 0.50563 alanine + 0.35926 arginine + 0.27942 asparagine + 0.35261 aspartate + 20.7045 ATP + 0.020401 cholesterol + 0.011658 CL pool + 0.039036 CTP + 0.046571 cysteine + 0.27519 glucose-6-phosphate + 0.38587 glutamate + 0.326 glutamine + 0.53889 glycine + 0.036117 GTP + 20.6508 H2O + 0.12641 histidine + 0.28608 isoleucine + 0.54554 leucine + 0.59211 lysine + 0.15302 methionine + 0.15446 PC-LD pool + 0.055374 PE-LD pool + 0.25947 phenylalanine + 0.023315 PI pool + 0.41248 proline + 0.005829 PS-LD pool + 0.39253 serine + 0.017486 SM pool + 0.31269 threonine + 0.013306 tryptophan + 0.15967 tyrosine + 0.053446 UTP + 0.35261 valine + 0.002914 PG-CL pool -> 20.6508 ADP + 20.6508 H+ + 20.6508 Pi + biomass | cytosol | - | - | - Closed in the default model.
Biomass maintenance reaction without replication, transcription, and translation precursors | 20.7045 ATP + 0.020401 cholesterol + 0.011658 CL pool + 0.27519 glucose-6-phosphate + 20.6508 H2O + 0.15446 PC-LD pool + 0.055374 PE-LD pool + 0.023315 PI pool + 0.005829 PS-LD pool + 0.017486 SM pool + 0.002914 PG-CL pool -> 20.6508 ADP + 20.6508 H+ + 20.6508 Pi + biomass | cytosol | - | - | - Closed in the default model.
Protein pool for biomass reaction | 0.0721 glycyl-tRNA(gly) + 0.0801 L-alanyl-tRNA(ala) + 0.0512 L-arginyl-tRNA(arg) + 0.0375 L-asparaginyl-tRNA(asn) + 0.0556 L-aspartyl-tRNA(asp) + 0.0183 L-cysteinyl-tRNA(cys) + 0.0428 L-glutaminyl-tRNA(gln) + 0.0783 L-glutamyl-tRNA(glu) + 0.0228 L-histidyl-tRNA(his) + 0.0442 L-isoleucyl-tRNA(ile) + 0.0911 L-leucyl-tRNA(leu) + 0.0719 L-lysyl-tRNA(lys) + 0.0222 L-methionyl-tRNA(met) + 0.0368 L-phenylalanyl-tRNA(phe) + 0.051 L-prolyl-tRNA(pro) + 0.0661 L-seryl-tRNA(ser) + 0.0535 L-threonyl-tRNA(thr) + 0.0098 L-tryptophanyl-tRNA(trp) + 0.0281 L-tyrosyl-tRNA(tyr) + 0.0667 L-valyl-tRNA(val) -> 0.0801 tRNA(ala) + 0.0512 tRNA(arg) + 0.0375 tRNA(asn) + 0.0556 tRNA(asp) + 0.0183 tRNA(cys) + 0.0428 tRNA(gln) + 0.0783 tRNA(glu) + 0.0721 tRNA(gly) + 0.0228 tRNA(his) + 0.0442 tRNA(ile) + 0.0911 tRNA(leu) + 0.0719 tRNA(lys) + 0.0222 tRNA(met) + 0.0368 tRNA(phe) + 0.051 tRNA(pro) + 0.0661 tRNA(ser) + 0.0535 tRNA(thr) + 0.0098 tRNA(trp) + 0.0281 tRNA(tyr) + 0.0667 tRNA(val) + protein pool biomass | cytosol | - | - | -
Generic human cell biomass reaction | 45 ATP [cytosol] + 0.0267 DNA [nucleus] + 45 H2O [cytosol] + 0.1124 RNA [cytosol] + 0.4062 glycogen [cytosol] + 0.0012 cofactor pool biomass [cytosol] + 5.3375 protein pool biomass [cytosol] + 0.2212 lipid pool biomass [cytosol] + 0.4835 metabolite pool biomass [cytosol] -> 45 H+ [cytosol] + 45 Pi [cytosol] + biomass [cytosol] | several | - | - | -
Lipid pool for biomass reaction | 0.1155 cholesterol + 0.0115 cholesterol-ester pool + 0.0205 CL pool + 0.5029 PC-LD pool + 0.1905 PE-LD pool + 0.0692 PI pool + 0.019 PS-LD pool + 0.0613 SM pool + 0.0096 PG-CL pool -> lipid pool biomass | cytosol | - | - | -
Small metabolite pool for biomass reaction | 0.0043 (S)-dihydroorotate + 0.0014 2,3-bisphospho-D-glycerate + 0.0022 3-phospho-D-glycerate + 0.0025 3-phosphoserine + 0.0002 acetyl-CoA + 0.0033 ADP + 0.0046 AKG + 0.0404 alanine + 0.0002 AMP + 0.0015 arginine + 0.0012 asparagine + 0.0865 aspartate + 0.0271 ATP + 0.0034 citrate + 0.0234 CoA + 0.0052 CTP + 0.0005 cysteine + 0.0001 dAMP + 0.0002 dCMP + 0.0094 DHAP + 0.0088 fructose-1,6-bisphosphate + 0.0006 fructose-6-phosphate + 0.0028 fumarate + 0.0008 GAP + 0.0002 GDP + 0.0039 glucose-6-phosphate + 0.3694 glutamate + 0.0998 glutamine + 0.0215 glycine + 0.0001 GMP + 0.0179 GSH + 0.0001 GSSG + 0.0039 GTP + 0.0024 histidine + 0.0002 isocitrate + 0.0102 isoleucine + 0.0102 leucine + 0.0029 lysine + 0.0081 malate + 0.0037 methionine + 0.0029 NAD+ + 0.0004 NADH + 0.0002 NADP+ + 0.0004 NADPH + 0.0049 phenylalanine + 0.0102 phenylpyruvate + 0.0071 proline + 0.034 pyruvate + 0.0002 ribose-5-phosphate + 0.0282 serine + 0.0388 threonine + 0.001 tryptophan + 0.0054 tyrosine + 0.0008 UDP + 0.0088 UDP-glucose + 0.0006 UDP-glucuronate + 0.052 UDP-N-acetylglucosamine + 0.0102 UTP + 0.0088 valine -> metabolite pool biomass | cytosol | - | - | -
Cofactors and vitamins pool for biomass reaction | 0.0345 11-cis-retinol [cytosol] + 0.0172 18-hydroxy-all-trans-retinoate [cytosol] + 0.0172 18-hydroxy-all-trans-retinoate [endoplasmic reticulum] + 0.0172 24-oxo-1alpha,23,25-trihydroxyvitamin D3 [cytosol] + 0.0172 24-oxo-1alpha,23,25-trihydroxyvitamin D3 [mitochondria] + 0.0172 25-hydroxyvitamin D3-26,23-lactone [cytosol] + 0.0172 25-hydroxyvitamin D3-26,23-lactone [mitochondria] + 0.0345 3-carboxy-alpha-chromanol [cytosol] + 0.0172 4-hydroxyvitamin A1 [cytosol] + 0.0172 4-hydroxyvitamin A1 [endoplasmic reticulum] + 0.0172 4-OH-13-cis-retinal [cytosol] + 0.0172 4-OH-13-cis-retinal [endoplasmic reticulum] + 0.0172 4-OH-retinal [cytosol] + 0.0172 4-OH-retinal [endoplasmic reticulum] + 0.0345 4-oxo-13-cis-retinoate [endoplasmic reticulum] + 0.0172 4-oxo-9-cis-retinal [cytosol] + 0.0172 4-oxo-9-cis-retinal [endoplasmic reticulum] + 0.0172 4-oxo-9-cis-retinoyl-beta-glucuronide [cytosol] + 0.0172 4-oxo-9-cis-retinoyl-beta-glucuronide [endoplasmic reticulum] + 0.0172 4-oxo-all-trans-retinoate [cytosol] + 0.0172 4-oxo-all-trans-retinoate [endoplasmic reticulum] + 0.0345 4-oxoretinol [cytosol] + 0.0345 5,8-epoxy-13-cis-retinoate [cytosol] + 0.0345 9-cis-retinol [cytosol] + 0.0345 biotin [cytosol] + 0.0345 cobamide-coenzyme [mitochondria] + 0.0345 FADH2 [cytosol] + 0.0345 gamma-CEHC-glucuronide [cytosol] + 0.0345 heme [mitochondria] + 0.0345 L-carnitine [cytosol] + 0.0345 lipoic acid [cytosol] + 0.0345 N-retinylidene-N-retinylethanolamine [cytosol] + 0.0345 pyridoxal-phosphate [cytosol] + 0.0345 riboflavin [cytosol] + 0.0345 tetrahydrobiopterin [cytosol] + 0.0345 THF [cytosol] + 0.0345 thiamin-PP [cytosol] + 0.0345 ubiquinol [mitochondria] -> cofactor pool biomass [cytosol] | several | - | - | -

Subsystem: Artificial reactions